Phytohormone action > auxin > biosynthesis > indole-3-acetamide (IAM) pathway
Cucumis sativus, MapMan bin assignment (MapMan store resource 536)

Identifier: 11.2.1.2
Parent bin: Phytohormone action > auxin > biosynthesis
Child terms with annotated genes: Phytohormone action > auxin > biosynthesis > indole-3-acetamide (IAM) pathway > indole-3-acetamide hydrolase (2)

Phytohormone action > auxin > biosynthesis > indole-3-acetamide (IAM) pathway > indole-3-acetamide hydrolase (2):
csav3_1g039020, csav3_1g039030
